Organism: Bifidobacterium psychraerophilum. Proteins placed by automatic annotation (unreviewed entries).

Sub-pathway: (R)-pantoate from 3-methyl-2-oxobutanoate
Step 2 of 2: 2-dehydropantoate 2-reductase (EC 1.1.1.169). Genes: BPSY_1289 (A0A087CGN8)
  (R)-pantoate + NADP(+) = 2-dehydropantoate + NADPH + H(+) [RHEA:16233]

Pathway: (R)-pantothenate biosynthesis (cofactor biosynthesis) in Bifidobacterium psychraerophilum.
